D-alanine biosynthesis in Alloiococcus otitis ATCC 51267

Class: Amino-acid biosynthesis. Proteins placed by automatic annotation (unreviewed entries).

Sub-pathway: D-alanine from L-alanine
Step 1 of 1: alanine racemase (EC 5.1.1.1). Genes: HMPREF9698_01401 (K9EVK5)
  L-alanine = D-alanine [RHEA:20249]
